Spermidine biosynthesis in Brevibacillus nitrificans

Class: Amine and polyamine biosynthesis. Proteins placed by automatic annotation (unreviewed entries).

Sub-pathway: spermidine from putrescine
Step 1 of 1: spermidine synthase (EC 2.5.1.16). Genes: speE (EDM59_27195, A0A3M8CXB2)
  S-adenosyl 3-(methylsulfanyl)propylamine + putrescine = S-methyl-5'-thioadenosine + spermidine + H(+) [RHEA:12721]
